Phosphatidylglycerol biosynthesis in Psychrobacter frigidicola

Class: Phospholipid metabolism. Proteins placed by automatic annotation (unreviewed entries).

Sub-pathway: phosphatidylglycerol from CDP-diacylglycerol
Step 2 of 2: phosphatidylglycerophosphatase (EC 3.1.3.27). Genes: ES754_11550 (A0A5C7A650)
  a 1,2-diacyl-sn-glycero-3-phospho-(1'-sn-glycero-3'-phosphate) + H2O = a 1,2-diacyl-sn-glycero-3-phospho-(1'-sn-glycerol) + phosphate [RHEA:33751]
